# Amino acid metabolism > biosynthesis > glutamate family > histidine > imidazoleglycerol-phosphate synthase

Organism: Amborella trichopoda
Source: MapMan bin assignment (PLAZA 5.0)

Genes assigned to this bin (1):
- ATR0736G184

Identifier: 4.1.1.2.5
Parent bin: Amino acid metabolism > biosynthesis > glutamate family > histidine
